A KEGG organism pathway
Organism: Mitsuaria sp. 7 (Prokaryotes > Bacteria > Betaproteobacteria > Roseateles)
Projected from a reference pathway through KEGG orthologs, so not all of it need apply to this organism.

Interactions and regulation (reference wiring, genes placed by orthology)
- Key: -> activation, -| inhibition, => induced expression, =| repressed expression, --- binding, -+- dissociation, ..> indirect effect, -/- lost interaction, ... state change.
- ABE85_22810 [MMAB] -> Cob(II)alamin (binding/association)

Genes
- ABE85_22810: ATP--cobalamin adenosyltransferase [K00798; EC 2.5.1.17]
- ABE85_21275: 5-methyltetrahydrofolate--homocysteine methyltransferase [K00548; EC 2.1.1.13]

The pathway described above: Cobalamin transport and metabolism - Mitsuaria sp. 7
KEGG pathway miu04980
Class: Organismal Systems > Digestive system
